One subsystem of EMBL GEMs Desulfosporosinus lacus DSM 15449, a genome-scale metabolic model of Desulfosporosinus lacus DSM 15449: 4 reactions and 4 genes.
The model file names no subsystems; reactions are grouped by the subsystem or pathway that their identifiers have in BiGG, VMH, KEGG or MetaCyc, so a group may be only a fragment of its pathway.

1. 3-hydroxyacyl-CoA dehydratase (3-hydroxyisobutyryl-CoA) (mitochondria), EC 4.2.1.17
   H2O + 2-Methylprop-2-enoyl-CoA → (S)-3-Hydroxyisobutyryl-CoA  (cytosol)

2. 2 Methylprop 2 enoyl CoA  2 Methylbut 2 enoyl CoA, EC 4.2.1.17
   H2O + Trans-2-Methylbut-2-enoyl-CoA ⇌ (S)-3-Hydroxy-2-methylbutyryl-CoA  (cytosol)
   Genes: WP_073029726.1

3. 3 hydroxyacyl CoA dehydrogenase  2 Methylacetoacetyl CoA, EC 1.1.1.35
   Nicotinamide adenine dinucleotide + (S)-3-Hydroxy-2-methylbutyryl-CoA ⇌ H+ + Nicotinamide adenine dinucleotide - reduced + 2-Methyl-3-acetoacetyl-CoA  (cytosol)
   Genes: WP_073032729.1

4. 2-Methylacetyl-CoA thiolase, EC 2.3.1.9
   Coenzyme A + 2-Methyl-3-acetoacetyl-CoA → Acetyl-CoA + Propanoyl-CoA  (cytosol)
   Genes: WP_073031069.1 or WP_073032728.1

Genes: WP_073029726.1, WP_073032729.1, WP_073031069.1, WP_073032728.1

Subsystem: Valine, leucine and isoleucine degradation